Carbon fixation pathways in prokaryotes - Bacillus halotolerans
KEGG pathway bht00720
Organism: Bacillus halotolerans (Prokaryotes > Bacteria > Bacilli > Bacillus)
Derived from the reference map by orthology, which does not show that the pathway is active here.
Only part of this genome's gene assignments is listed here.
Class: Metabolism > Energy metabolism

Carbon fixation is an important pathway for autotrophs living in various environments. Plants and cyanobacteria fix CO2 as organic compounds using solar energy mainly by the reductive pentose phosphate cycle (also called Calvin cycle, Calvin-Benson cycle, or Calvin-Benson-Bassham cycle). There are, at least, five additional carbon fixation pathways known to exist in autotrophic bacteria and archaea, which differ in reducing compounds, energy source, and oxygen sensitivity of enzymes. (i) The reductive citric acid cycle (Arnon-Buchanan cycle) is found in microaerophiles and anaerobes, such as green sulfur bacteria. In one complete turn of this cycle, four molecules of CO2 are fixed by the enzymes that are sensitive to oxygen, resulting in the production of one molecule of oxaloacetate, which is itself an intermediate of the cycle. (ii) The reductive acetyl-CoA pathway (Wood-Ljungdahl pathway) is found in strictly anaerobic bacteria and archaea (Proteobacteria, Planctomycetes, Spirochaetes, and Euryarchaeota), some of which are methane-forming. A bifunctional enzyme, carbon monoxide dehydrogenase/acetyl-CoA synthase, catalyzes the reactions from CO2 to CO and from CO2 to a methyl group, and then to generate acetyl-CoA. (iii) The 3-hydroxypropionate bicycle is found in some green non-sulphur bacteria of the family Chloroflexaceae. In one complete turn of this bicycle, three molecules of bicarbonate are converted into one molecule of pyruvate. In addition, this bicycle provides the secondary benefit of useful intermediates for biosynthesis: acetyl-CoA, glyoxylate, and succinyl-CoA. (iv) The hydroxypropionate-hydroxybutyrate cycle is found in aerobic Crenarchaeota, Acidianus, Metallosphaera, and Sulfolobales. Some of the intermediates and the carboxylation reactions are the same as in the 3-hydroxypropionate bicycle. One complete turn of this cycle generates two molecules of acetyl-CoA, one of which is reutilized in the the cycle and the other is removed for cell material biosynthesis. (v) The dicarboxylate-hydroxybutyrate cycle was named after its intermediates: succinate (a kind of dicarboxylate) and hydroxybutyrate. This cycle has been found only in Ignicoccus hospitals, a strictly anaerobic hyperthermophilic archaea. Recent genome study suggests that this cycle may exist in Desulfurococcales (to which Ignicoccus belongs) and Thermoproteales (a taxon close to the origin of archaea). The first half of the cycle, from acetyl-CoA to succinate-CoA, corresponds to the reductive citric acid cycle and the latter half of the cycle, from succinate-CoA to two molecules of acetyl-CoA, corresponds to the hydroxypropionate-hydroxybutyrate cycle.

Phosphate acetyltransferase-acetate kinase pathway, acetyl-CoA => acetate (module M00579, complete in this genome):
Step 1: Acetyl-CoA <=> Acetyl phosphate. Acetyl-CoA + Orthophosphate <=> CoA + Acetyl phosphate (R00230, EC 2.3.1.8). Catalysed by phosphate acetyltransferase: pta (DIC78_12145).
Step 2: Acetyl phosphate <=> Acetate. ATP + Acetate <=> ADP + Acetyl phosphate (R00315, EC 2.7.2.1). Catalysed by acetate kinase: DIC78_16860.

Further reactions:
- Acetyl-CoA => Malonyl-CoA. ATP + Acetyl-CoA + HCO3- <=> ADP + Orthophosphate + Malonyl-CoA (R00742, EC 6.4.1.2). Catalysed by acetyl-CoA carboxylase, biotin carboxylase subunit: DIC78_00045, accC (DIC78_19280); acetyl-CoA carboxylase carboxyl transferase subunit alpha: DIC78_17005; acetyl-CoA carboxylase carboxyl transferase subunit beta: DIC78_17000; acetyl-CoA carboxylase biotin carboxyl carrier protein: DIC78_00050, accB (DIC78_19275).
- (S)-Methylmalonyl-CoA => (R)-Methylmalonyl-CoA. (R)-Methylmalonyl-CoA <=> (S)-Methylmalonyl-CoA (R02765, EC 5.1.99.1). Catalysed by methylmalonyl-CoA/ethylmalonyl-CoA epimerase: mce (DIC78_19490).
- Succinate <=> Fumarate. Quinone + Succinate <=> Hydroquinone + Fumarate (R02164, EC 1.3.5.1). Catalysed by succinate dehydrogenase flavoprotein subunit: DIC78_17410; succinate dehydrogenase iron-sulfur subunit: DIC78_17415; succinate dehydrogenase cytochrome b subunit: DIC78_17405.
- Fumarate <=> (S)-Malate. (S)-Malate <=> Fumarate + H2O (R01082, EC 4.2.1.2). Catalysed by fumarate hydratase, class II: fumC (DIC78_14640), fumC (DIC78_18330).
- Acetoacetyl-CoA => Acetyl-CoA. 2 Acetyl-CoA <=> CoA + Acetoacetyl-CoA (R00238, EC 2.3.1.9). Catalysed by acetyl-CoA C-acetyltransferase: DIC78_04445, DIC78_19370.
- Pyruvate => Oxaloacetate. ATP + Pyruvate + HCO3- <=> ADP + Orthophosphate + Oxaloacetate (R00344, EC 6.4.1.1). Catalysed by pyruvate carboxylase: pyc (DIC78_01970).
- Oxaloacetate => (S)-Malate. (S)-Malate + NAD+ <=> Oxaloacetate + NADH + H+ (R00342, EC 1.1.1.37). Catalysed by malate dehydrogenase: mdh (DIC78_17045).
- 2-Oxoglutarate => Isocitrate. Isocitrate + NADP+ <=> 2-Oxoglutarate + CO2 + NADPH + H+ (R00267, EC 1.1.1.42). Catalysed by isocitrate dehydrogenase: DIC78_17040.
- Isocitrate => cis-Aconitate. Isocitrate <=> cis-Aconitate + H2O (R01900, EC 4.2.1.3). Catalysed by aconitate hydratase: acnA (DIC78_00190).
- cis-Aconitate => Citrate. Citrate <=> cis-Aconitate + H2O (R01325, EC 4.2.1.3). Catalysed by aconitate hydratase: acnA.
- Acetate => Acetyl-CoA. ATP + Acetate + CoA <=> AMP + Diphosphate + Acetyl-CoA (R00235, EC 6.2.1.1). Catalysed by acetyl-CoA synthetase: DIC78_16745, DIC78_16815.

Modules complete in this genome:
- Phosphate acetyltransferase-acetate kinase pathway, acetyl-CoA => acetate (M00579)
